Organism: Microbacterium halimionae. Proteins placed by automatic annotation (unreviewed entries).

Sub-pathway: acetyl-CoA from acetate
Step 1 of 2: acetate kinase (EC 2.7.2.1). Genes: ackA (FHX48_000565, A0A7W3JMG4)
  acetate + ATP = acetyl phosphate + ADP [RHEA:11352]
Step 2 of 2: phosphate acetyltransferase (EC 2.3.1.8). Genes: FHX48_000564 (A0A7W3JMD1)
  acetyl-CoA + phosphate = acetyl phosphate + CoA [RHEA:19521]

Pathway: acetyl-CoA biosynthesis (metabolic intermediate biosynthesis) in Microbacterium halimionae.
